16S rRNA modification in Carnobacterium maltaromaticum LMA28

Genome GCF_000317975.2 (Bacilli); 11 of 16 orthologous groups present.

- RsmA, 16S rRNA A1518 and A1519 N6-dimethyltransferase RsmA/KsgA/DIM1 (COG0030; EC 2.1.1.182): BN424_RS15120 (WP_010053547.1, 297 aa)
- RsmB, 16S rRNA C967 or C1407 C5-methylase, RsmB/RsmF family (COG0144; EC 2.1.1.176): BN424_RS06780 (WP_010049583.1, 462 aa)
- RsmC, 16S rRNA G1207 or 23S rRNA G1835 methylase RsmC/RlmG (COG2813; EC 2.1.1.172;EC 2.1.1.174): BN424_RS16285 (WP_015077786.1, 203 aa)
- RsmD, 16S rRNA G966 N2-methylase RsmD (COG0742; EC 2.1.1.171): BN424_RS06430 (WP_080639140.1, 204 aa)
- RsmE, 16S rRNA U1498 N3-methylase RsmE (COG1385; EC 2.1.1.193): BN424_RS08455 (WP_010053880.1, 254 aa)
- RsmG, 16S rRNA G527 N7-methylase RsmG (COG0357; EC 2.1.1.170): BN424_RS16615 (WP_010051880.1, 238 aa)
- RmsH, 16S rRNA C1402 N4-methylase RsmH (COG0275; EC 2.1.1.199): BN424_RS05510 (WP_010053409.1, 317 aa)
- RsmI, 16S rRNA C1402 (ribose-2'-O) methylase RsmI (COG0313; EC 2.1.1.198): BN424_RS14795 (WP_015077559.1, 292 aa)
- RimM, 16S rRNA maturation factor RimM (COG0806): BN424_RS06890 (WP_010049628.1, 171 aa)
- RsuA, 16S rRNA U516 or 23S rRNA U2605 pseudouridylate synthase RsuA (COG1187; EC 5.4.99.19): BN424_RS00890 (WP_015075246.1, 239 aa), BN424_RS05070 (WP_015075906.1, 243 aa), BN424_RS07125 (WP_010050117.1, 247 aa)
- YbeY, 16S rRNA maturation RNase YbeY (COG0319): BN424_RS08265 (WP_010053714.1, 158 aa)
Not found in this genome: IMP4 (COG2136), Nop10 (COG2260), Tsr3 (COG2042), GAR1 (COG3277), RlmE (COG0293)
